Pathway: Pinene, camphor and geraniol degradation - Brucella abortus 2308
KEGG pathway bmf00907
Organism: Brucella abortus 2308 (Prokaryotes > Bacteria > Alphaproteobacteria > Brucella)
Derived from the reference map by orthology, which does not show that the pathway is active here.
Class: Metabolism > Metabolism of terpenoids and polyketides

[Reactions]
3-Hydroxy-3-(4-methylpent-3-en-1-yl)glutaryl-CoA => 7-Methyl-3-oxo-6-octenoyl-CoA. 3-Hydroxy-3-(4-methylpent-3-en-1-yl)glutaryl-CoA <=> 7-Methyl-3-oxo-6-octenoyl-CoA + Acetate (R08090, EC 4.1.3.4). Catalysed by hydroxymethylglutaryl-CoA lyase: BAB1_0017.
(2E)-5-Methylhexa-2,4-dienoyl-CoA => 3-Hydroxy-5-methylhex-4-enoyl-CoA. (2E)-5-Methylhexa-2,4-dienoyl-CoA + H2O <=> 3-Hydroxy-5-methylhex-4-enoyl-CoA (R08093, EC 4.2.1.17). Catalysed by enoyl-CoA hydratase: BAB1_2185, BAB2_1046; 3-hydroxyacyl-CoA dehydrogenase / enoyl-CoA hydratase / 3-hydroxybutyryl-CoA epimerase: BAB2_0444.
3-Hydroxy-5-methylhex-4-enoyl-CoA => 5-Methyl-3-oxo-4-hexenoyl-CoA. 3-Hydroxy-5-methylhex-4-enoyl-CoA + NAD+ <=> 5-Methyl-3-oxo-4-hexenoyl-CoA + NADH + H+ (R08094, EC 1.1.1.35). Catalysed by 3-hydroxyacyl-CoA dehydrogenase / enoyl-CoA hydratase / 3-hydroxybutyryl-CoA epimerase: BAB2_0444.
cis-2-Methyl-5-isopropylhexa-2,5-dienoyl-CoA => 3-Hydroxy-2,6-dimethyl-5-methylene-heptanoyl-CoA. cis-2-Methyl-5-isopropylhexa-2,5-dienoyl-CoA + H2O <=> 3-Hydroxy-2,6-dimethyl-5-methylene-heptanoyl-CoA (R06411, EC 4.2.1.17). Catalysed by enoyl-CoA hydratase: BAB1_2185, BAB2_1046; 3-hydroxyacyl-CoA dehydrogenase / enoyl-CoA hydratase / 3-hydroxybutyryl-CoA epimerase: BAB2_0444.
trans-2-Methyl-5-isopropylhexa-2,5-dienoyl-CoA => 3-Hydroxy-2,6-dimethyl-5-methylene-heptanoyl-CoA. trans-2-Methyl-5-isopropylhexa-2,5-dienoyl-CoA + H2O <=> 3-Hydroxy-2,6-dimethyl-5-methylene-heptanoyl-CoA (R06412, EC 4.2.1.17). Catalysed by enoyl-CoA hydratase: BAB1_2185, BAB2_1046; 3-hydroxyacyl-CoA dehydrogenase / enoyl-CoA hydratase / 3-hydroxybutyryl-CoA epimerase: BAB2_0444.
